# Aqcoe4G079000 targets

Organism: Aquilegia coerulea
Source: PlantRegMap
Method: promoter scan with the factor's binding motif, no further support

Genes with the motif in their promoter (466):
Aqcoe6G081000, Aqcoe3G070900, Aqcoe6G048500, Aqcoe3G075700, Aqcoe2G350000, Aqcoe6G030200, Aqcoe3G365700, Aqcoe2G403300, Aqcoe2G346800, Aqcoe2G243600, Aqcoe5G194400, Aqcoe7G391000, Aqcoe6G017600, Aqcoe7G117200, Aqcoe7G156900, Aqcoe3G084100, Aqcoe1G400300, Aqcoe7G264100, Aqcoe5G077100, Aqcoe2G300500, Aqcoe3G168600, Aqcoe6G172300, Aqcoe2G113900, Aqcoe2G350200, Aqcoe1G054400,
Aqcoe2G426200, Aqcoe1G364900, Aqcoe1G208100, Aqcoe5G209600, Aqcoe1G117800, Aqcoe4G072600, Aqcoe3G150900, Aqcoe5G065000, Aqcoe4G121200, Aqcoe3G013500, Aqcoe7G108600, Aqcoe6G049200, Aqcoe1G380700, Aqcoe7G240400, Aqcoe5G109900, Aqcoe6G247300, Aqcoe7G170800, Aqcoe1G233500, Aqcoe3G068000, Aqcoe5G085300, Aqcoe5G245000, Aqcoe2G083400, Aqcoe6G018900, Aqcoe5G307200, Aqcoe1G111900,
Aqcoe1G194000, Aqcoe5G152300, Aqcoe3G061500, Aqcoe0157s0002, Aqcoe1G287300, Aqcoe1G190000, Aqcoe4G124500, Aqcoe3G011200, Aqcoe2G159400, Aqcoe2G093600, Aqcoe2G202500, Aqcoe3G138400, Aqcoe7G372000, Aqcoe2G149000, Aqcoe7G076100, Aqcoe3G260300, Aqcoe6G102600, Aqcoe2G132500, Aqcoe7G344000, Aqcoe6G275500, Aqcoe5G245700, Aqcoe5G477000, Aqcoe2G254500, Aqcoe1G329900, Aqcoe5G091200,
Aqcoe3G362400, Aqcoe2G045700, Aqcoe3G207400, Aqcoe7G156800, Aqcoe1G496600, Aqcoe4G214800, Aqcoe5G116200, Aqcoe4G197900, Aqcoe7G231500, Aqcoe2G116200, Aqcoe5G440800, Aqcoe4G139500, Aqcoe3G121900, Aqcoe3G211100, Aqcoe4G060100, Aqcoe5G252100, Aqcoe3G438000, Aqcoe3G407400, Aqcoe3G227600, Aqcoe2G093700, Aqcoe4G084800, Aqcoe7G176500, Aqcoe5G104600, Aqcoe2G271000, Aqcoe7G376100,
Aqcoe1G295400, Aqcoe5G398800, Aqcoe3G070000, Aqcoe7G116600, Aqcoe1G472200, Aqcoe7G048600, Aqcoe2G351500, Aqcoe5G474800, Aqcoe3G425300, Aqcoe1G459600, Aqcoe5G472800, Aqcoe1G470700, Aqcoe7G051200, Aqcoe3G400200, Aqcoe1G052300, Aqcoe0018s0009, Aqcoe1G371100, Aqcoe5G440100, Aqcoe4G030800, Aqcoe1G295800, Aqcoe3G182600, Aqcoe3G007600, Aqcoe2G363700, Aqcoe7G408200, Aqcoe2G419500,
Aqcoe4G051500, Aqcoe5G425600, Aqcoe3G301400, Aqcoe5G104700, Aqcoe1G240500, Aqcoe7G420900, Aqcoe5G038300, Aqcoe7G063400, Aqcoe7G253700, Aqcoe6G216800, Aqcoe1G449000, Aqcoe6G011700, Aqcoe3G300300, Aqcoe5G071500, Aqcoe3G054000, Aqcoe6G074000, Aqcoe7G412600, Aqcoe2G313200, Aqcoe7G390700, Aqcoe5G088400, Aqcoe7G215300, Aqcoe3G211300, Aqcoe2G089900, Aqcoe7G152000, Aqcoe7G102600,
Aqcoe5G363200, Aqcoe6G050600, Aqcoe1G181500, Aqcoe5G056300, Aqcoe6G061300, Aqcoe5G472900, Aqcoe4G126000, Aqcoe7G120500, Aqcoe2G210900, Aqcoe5G332400, Aqcoe7G111300, Aqcoe5G307800, Aqcoe6G092000, Aqcoe7G331500, Aqcoe6G137200, Aqcoe3G116200, Aqcoe4G030500, Aqcoe7G148000, Aqcoe3G411900, Aqcoe4G303700, Aqcoe3G429400, Aqcoe5G194700, Aqcoe4G231800, Aqcoe5G462200, Aqcoe6G200700,
Aqcoe1G211000, Aqcoe4G259000, Aqcoe5G121500, Aqcoe7G027500, Aqcoe3G354800, Aqcoe5G373300, Aqcoe2G298800, Aqcoe7G372100, Aqcoe2G290800, Aqcoe6G102500, Aqcoe3G320500, Aqcoe3G350200, Aqcoe1G311900, Aqcoe3G435000, Aqcoe5G004800, Aqcoe7G304600, Aqcoe7G172100, Aqcoe5G254900, Aqcoe1G286700, Aqcoe2G157400, Aqcoe1G100700, Aqcoe7G037700, Aqcoe2G280800, Aqcoe6G080900, Aqcoe3G108300,
Aqcoe1G261500, Aqcoe6G233100, Aqcoe2G329300, Aqcoe0216s0001, Aqcoe1G230400, Aqcoe1G268100, Aqcoe6G238000, Aqcoe1G193900, Aqcoe6G091700, Aqcoe3G020300, Aqcoe2G208900, Aqcoe1G291800, Aqcoe1G485500, Aqcoe4G288200, Aqcoe5G141600, Aqcoe4G225600, Aqcoe6G095800, Aqcoe5G305900, Aqcoe3G127400, Aqcoe6G162300, Aqcoe7G195300, Aqcoe5G140100, Aqcoe5G218700, Aqcoe1G372800, Aqcoe5G221500,
Aqcoe6G004000, Aqcoe4G015800, Aqcoe3G076600, Aqcoe3G271900, Aqcoe1G385900, Aqcoe4G268900, Aqcoe3G257300, Aqcoe6G250500, Aqcoe1G479900, Aqcoe1G325500, Aqcoe2G247100, Aqcoe3G224100, Aqcoe2G409900, Aqcoe1G048700, Aqcoe5G010200, Aqcoe1G233400, Aqcoe1G170500, Aqcoe2G256700, Aqcoe3G157500, Aqcoe7G374200, Aqcoe2G293500, Aqcoe4G182800, Aqcoe3G166700, Aqcoe3G414900, Aqcoe2G384700,
Aqcoe5G413400, Aqcoe7G390200, Aqcoe7G177500, Aqcoe3G006300, Aqcoe2G111000, Aqcoe1G491400, Aqcoe4G020600, Aqcoe6G247000, Aqcoe1G220600, Aqcoe2G282700, Aqcoe1G205600, Aqcoe4G076200, Aqcoe1138s0001, Aqcoe3G134600, Aqcoe5G343100, Aqcoe6G056300, Aqcoe7G259700, Aqcoe0247s0003, Aqcoe2G366900, Aqcoe6G178700, Aqcoe3G130000, Aqcoe6G039400, Aqcoe7G219400, Aqcoe5G277300, Aqcoe1G174100,
Aqcoe5G421100, Aqcoe5G288600, Aqcoe3G365000, Aqcoe3G322400, Aqcoe5G261400, Aqcoe3G148100, Aqcoe5G442000, Aqcoe1G127900, Aqcoe1G496500, Aqcoe7G051800, Aqcoe1G464700, Aqcoe3G342000, Aqcoe1G472800, Aqcoe6G127900, Aqcoe3G417900, Aqcoe1G391700, Aqcoe3G425400, Aqcoe7G201800, Aqcoe2G422000, Aqcoe5G400300, Aqcoe5G346300, Aqcoe7G443900, Aqcoe3G063100, Aqcoe7G250000, Aqcoe3G051200,
Aqcoe1G287000, Aqcoe4G307400, Aqcoe5G270300, Aqcoe3G296000, Aqcoe3G013600, Aqcoe2G343300, Aqcoe1G094000, Aqcoe4G263100, Aqcoe7G072900, Aqcoe5G408100, Aqcoe1G231600, Aqcoe3G356300, Aqcoe2G157800, Aqcoe4G017400, Aqcoe4G312400, Aqcoe1G153100, Aqcoe6G108900, Aqcoe5G110000, Aqcoe7G124200, Aqcoe7G283200, Aqcoe7G069700, Aqcoe1G005800, Aqcoe2G019400, Aqcoe1G440100, Aqcoe5G296700,
Aqcoe1G048800, Aqcoe6G175100, Aqcoe6G056200, Aqcoe5G157300, Aqcoe3G397700, Aqcoe3G204800, Aqcoe5G455800, Aqcoe3G117600, Aqcoe1G121600, Aqcoe0267s0001, Aqcoe6G128000, Aqcoe1G064800, Aqcoe7G132100, Aqcoe7G033300, Aqcoe5G206000, Aqcoe7G320700, Aqcoe3G130200, Aqcoe7G307400, Aqcoe1205s0001, Aqcoe5G194600, Aqcoe2G131900, Aqcoe4G306000, Aqcoe1G094100, Aqcoe5G084700, Aqcoe6G243700,
Aqcoe6G208000, Aqcoe7G270500, Aqcoe7G274900, Aqcoe4G176300, Aqcoe3G341500, Aqcoe5G082800, Aqcoe1G447200, Aqcoe0018s0001, Aqcoe6G060400, Aqcoe7G429300, Aqcoe3G312800, Aqcoe6G031800, Aqcoe3G181000, Aqcoe5G435000, Aqcoe3G025500, Aqcoe4G184100, Aqcoe3G237200, Aqcoe3G054900, Aqcoe3G202300, Aqcoe6G076500, Aqcoe3G427600, Aqcoe5G048700, Aqcoe3G111100, Aqcoe1G018000, Aqcoe7G394400,
Aqcoe2G013600, Aqcoe1G316200, Aqcoe1G222800, Aqcoe1G000600, Aqcoe5G334100, Aqcoe5G319000, Aqcoe5G049900, Aqcoe4G070000, Aqcoe3G006200, Aqcoe7G175500, Aqcoe5G210300, Aqcoe7G336900, Aqcoe5G476500, Aqcoe7G219700, Aqcoe7G056600, Aqcoe5G146000, Aqcoe3G270700, Aqcoe1G061400, Aqcoe4G031100, Aqcoe1G193400, Aqcoe1G146300, Aqcoe6G319300, Aqcoe6G166200, Aqcoe3G165700, Aqcoe5G478600,
Aqcoe1G332300, Aqcoe4G300100, Aqcoe2G093500, Aqcoe3G188300, Aqcoe3G345200, Aqcoe7G325600, Aqcoe4G031900, Aqcoe3G159500, Aqcoe5G076300, Aqcoe3G092000, Aqcoe7G252200, Aqcoe6G297200, Aqcoe7G425100, Aqcoe5G117600, Aqcoe3G031000, Aqcoe4G043800, Aqcoe5G166200, Aqcoe1G341600, Aqcoe5G425500, Aqcoe1G416500, Aqcoe3G233900, Aqcoe6G316500, Aqcoe6G293200, Aqcoe1G046600, Aqcoe5G140200,
Aqcoe5G414700, Aqcoe1G310800, Aqcoe1G087200, Aqcoe3G023700, Aqcoe1G209200, Aqcoe2G013700, Aqcoe5G082900, Aqcoe1G341700, Aqcoe4G252600, Aqcoe1G091900, Aqcoe1G269100, Aqcoe1G026100, Aqcoe6G071400, Aqcoe1G038600, Aqcoe3G399700, Aqcoe6G260400, Aqcoe7G111200, Aqcoe1G095900, Aqcoe1G496800, Aqcoe6G188000, Aqcoe5G060500, Aqcoe1G449200, Aqcoe7G426100, Aqcoe2G140700, Aqcoe7G274700,
Aqcoe1G015100, Aqcoe3G084900, Aqcoe1G038500, Aqcoe1G374800, Aqcoe7G221200, Aqcoe5G307100, Aqcoe1G208300, Aqcoe3G180700, Aqcoe1G362300, Aqcoe7G340600, Aqcoe3G232300, Aqcoe5G333600, Aqcoe2G113200, Aqcoe3G351800, Aqcoe7G000800, Aqcoe3G344100
